L-proline biosynthesis in Paenibacillus amylolyticus

Class: Amino-acid biosynthesis. Proteins placed by automatic annotation (unreviewed entries).

Sub-pathway: L-glutamate 5-semialdehyde from L-glutamate
Step 1 of 2: glutamate 5-kinase (EC 2.7.2.11). Genes: proB (EC604_21145, A0A5M9WXV8)
  L-glutamate + ATP = L-glutamyl 5-phosphate + ADP [RHEA:14877]
Step 2 of 2: glutamate-5-semialdehyde dehydrogenase (EC 1.2.1.41). Genes: proA (EC604_21140, A0A5M9WY66)
  L-glutamate 5-semialdehyde + phosphate + NADP(+) = L-glutamyl 5-phosphate + NADPH + H(+) [RHEA:19541]

Sub-pathway: L-proline from L-glutamate 5-semialdehyde
Step 1 of 1: pyrroline-5-carboxylate reductase (EC 1.5.1.2). Genes: proC (EC604_21135, A0A5M9WXF4)
  L-proline + NAD(+) = (S)-1-pyrroline-5-carboxylate + NADH + 2 H(+) [RHEA:14105]
  L-proline + NADP(+) = (S)-1-pyrroline-5-carboxylate + NADPH + 2 H(+) [RHEA:14109]
Step 1 of 1: pyrroline-5-carboxylate reductase (EC 1.5.1.2). Genes: proC (EC604_02615, A0A5M9WMC7)
  L-proline + NADP(+) = (S)-1-pyrroline-5-carboxylate + NADPH + 2 H(+) [RHEA:14109]
  L-proline + NAD(+) = (S)-1-pyrroline-5-carboxylate + NADH + 2 H(+) [RHEA:14105]

Not placed at a step:
Other members. Genes: EC604_28745 (A0A5M9X1Q5)
